Vitamin B6 metabolism - Serpula lacrymans
KEGG pathway sla00750
Organism: Serpula lacrymans (Eukaryotes > Fungi > Basidiomycetes > Agaricomycetes)
The steps and any description are KEGG's general ones. This genome's genes are matched to them by orthology.
Only part of this genome's gene assignments is listed here.
Class: Metabolism > Metabolism of cofactors and vitamins

## Reactions
- 2-Oxo-3-hydroxy-4-phosphobutanoate <=> O-Phospho-4-hydroxy-L-threonine. O-Phospho-4-hydroxy-L-threonine + 2-Oxoglutarate <=> 2-Oxo-3-hydroxy-4-phosphobutanoate + L-Glutamate (R05085, EC 2.6.1.52). Catalysed by phosphoserine aminotransferase: SERLADRAFT_475287.
- Pyridoxine phosphate => Pyridoxal phosphate. Pyridoxine phosphate + Oxygen <=> Hydrogen peroxide + Pyridoxal phosphate (R00278, EC 1.4.3.5). Catalysed by pyridoxamine 5'-phosphate oxidase: SERLADRAFT_480284.
- D-Ribose 5-phosphate + D-Glyceraldehyde 3-phosphate + L-Glutamine => Pyridoxal phosphate. D-Ribose 5-phosphate + D-Glyceraldehyde 3-phosphate + L-Glutamine <=> Pyridoxal phosphate + L-Glutamate + 3 H2O + Orthophosphate (R10089, EC 4.3.3.6). Catalysed by pyridoxal 5'-phosphate synthase pdxS subunit: SERLADRAFT_474134; pyridoxal 5'-phosphate synthase pdxT subunit: SERLADRAFT_459857.
- O-Phospho-4-hydroxy-L-threonine => 4-Hydroxy-L-threonine. O-Phospho-4-hydroxy-L-threonine + H2O <=> 4-Hydroxy-L-threonine + Orthophosphate (R05086, EC 4.2.3.1). Catalysed by threonine synthase: SERLADRAFT_414769.
- Pyridoxine <=> Pyridoxal. Pyridoxine + NADP+ <=> Pyridoxal + NADPH + H+ (R01708, EC 1.1.1.65). Catalysed by pyridoxine 4-dehydrogenase: SERLADRAFT_475422.
- Pyridoxal => Pyridoxal phosphate. ATP + Pyridoxal <=> ADP + Pyridoxal phosphate (R00174, EC 2.7.1.35). Catalysed by pyridoxine kinase: SERLADRAFT_416947.
- Pyridoxal phosphate => Pyridoxal. Pyridoxal phosphate + H2O <=> Pyridoxal + Orthophosphate (R00173, EC 3.1.3.74). Catalysed by pyridoxal phosphate phosphatase PHOSPHO2: SERLADRAFT_465137.
- Pyridoxine <=> Pyridoxal. Pyridoxine + Oxygen <=> Pyridoxal + Hydrogen peroxide (R01711, EC 1.4.3.5). Catalysed by pyridoxamine 5'-phosphate oxidase: SERLADRAFT_480284.
- Pyridoxine => Pyridoxine phosphate. ATP + Pyridoxine <=> ADP + Pyridoxine phosphate (R01909, EC 2.7.1.35). Catalysed by pyridoxine kinase: SERLADRAFT_416947.
- Pyridoxine phosphate => Pyridoxine. Pyridoxine + Orthophosphate <=> Pyridoxine phosphate + H2O (R01911, EC 3.1.3.74). Catalysed by pyridoxal phosphate phosphatase PHOSPHO2: SERLADRAFT_465137.
- Pyridoxamine phosphate => Pyridoxal phosphate. Pyridoxamine phosphate + H2O + Oxygen <=> Pyridoxal phosphate + Ammonia + Hydrogen peroxide (R00277, EC 1.4.3.5). Catalysed by pyridoxamine 5'-phosphate oxidase: SERLADRAFT_480284.
- Pyridoxamine <=> Pyridoxal. Pyridoxamine + H2O + Oxygen <=> Pyridoxal + Ammonia + Hydrogen peroxide (R01710, EC 1.4.3.5). Catalysed by pyridoxamine 5'-phosphate oxidase: SERLADRAFT_480284.
- Pyridoxamine => Pyridoxamine phosphate. ATP + Pyridoxamine <=> ADP + Pyridoxamine phosphate (R02493, EC 2.7.1.35). Catalysed by pyridoxine kinase: SERLADRAFT_416947.
- Pyridoxamine phosphate => Pyridoxamine. Pyridoxamine + Orthophosphate <=> Pyridoxamine phosphate + H2O (R02494, EC 3.1.3.74). Catalysed by pyridoxal phosphate phosphatase PHOSPHO2: SERLADRAFT_465137.

## Modules complete in this genome
- Pyridoxal phosphate biosynthesis, R5P + glyceraldehyde-3P + glutamine => pyridoxal-P (M00916)
